Pathway: Cutin, suberine and wax biosynthesis - Carya illinoinensis (pecan)
KEGG pathway cill00073
Organism: Carya illinoinensis (pecan) (Eukaryotes > Plants > Eudicots > Walnut family)
Derived from the reference map by orthology, which does not show that the pathway is active here.
Class: Metabolism > Lipid metabolism

## Reactions
* Long-chain aldehyde => Alkane. Long-chain aldehyde <=> Alkane + CO (R09466, EC 4.1.99.5). Catalysed by aldehyde decarbonylase: 122291387, 122292858, 122293319, 122293427.
* Hexadecanoic acid => 16-Hydroxypalmitate. Hexadecanoic acid + [Reduced NADPH---hemoprotein reductase] + Oxygen <=> 16-Hydroxypalmitate + [Oxidized NADPH---hemoprotein reductase] + H2O (R09451, EC 1.14.14.80, 1.14.-.-). Catalysed by fatty acid omega-hydroxylase: 122310155, 122282807, 122289550; long-chain fatty acid omega-monooxygenase: 122310528.
* Feruloyl-CoA + 16-Hydroxypalmitate => 16-Feruloyloxypalmitate. Feruloyl-CoA + 16-Hydroxypalmitate <=> CoA + 16-Feruloyloxypalmitate (R09106, EC 2.3.1.188). Catalysed by omega-hydroxypalmitate O-feruloyl transferase: 122280411, 122280646, 122302776, 122282939, 122305738, 122315098.
* 16-Hydroxypalmitate <=> 16-Oxopalmitate (R09448, EC 1.1.-.-). Catalysed by fatty acid omega-hydroxy dehydrogenase: 122300954, 122281382.
* 16-Hydroxypalmitate => 10,16-Dihydroxyhexadecanoic acid. 16-Hydroxypalmitate + NADPH + Oxygen + H+ <=> 10,16-Dihydroxyhexadecanoic acid + NADP+ + H2O (R09460, EC 1.14.-.-). Catalysed by cytochrome P450 family 77 subfamily A: 122277569, 122292511.
* (9Z)-Octadecenoic acid => 18-Hydroxyoleate. (9Z)-Octadecenoic acid + [Reduced NADPH---hemoprotein reductase] + Oxygen <=> 18-Hydroxyoleate + [Oxidized NADPH---hemoprotein reductase] + H2O (R09452, EC 1.14.14.80). Catalysed by long-chain fatty acid omega-monooxygenase: 122290878; long-chain fatty acid omega-monooxygenase: 122310528.
* 18-Hydroxyoleate <=> 18-Oxooleate (R09455, EC 1.1.-.-). Catalysed by fatty acid omega-hydroxy dehydrogenase: 122300954, 122281382.
* 18-Hydroxyoleate => 9,10-Epoxy-18-hydroxystearate. 18-Hydroxyoleate + Lipid hydroperoxide <=> 9,10-Epoxy-18-hydroxystearate + Alcohol (R09463, EC 1.11.2.3). Catalysed by peroxygenase: 122276489, 122311619, 122314003.
* Docosanoic acid => 22-Hydroxydocosanoate. Docosanoic acid + NADPH + Oxygen + H+ <=> 22-Hydroxydocosanoate + NADP+ + H2O (R09454, EC 1.14.-.-). Catalysed by fatty acid omega-hydroxylase: 122312431.
* 22-Hydroxydocosanoate <=> 22-Oxodocosanoate (R09456, EC 1.1.-.-). Catalysed by fatty acid omega-hydroxy dehydrogenase: 122300954, 122281382.
* (9Z)-Octadecenoic acid => 9,10-Epoxystearate. (9Z)-Octadecenoic acid + Lipid hydroperoxide <=> 9,10-Epoxystearate + Alcohol (R09462, EC 1.11.2.3). Catalysed by peroxygenase: 122276489, 122311619, 122314003.
* 9,10-Epoxystearate => 9,10-Epoxy-18-hydroxystearate. 9,10-Epoxystearate + NADPH + Oxygen + H+ <=> 9,10-Epoxy-18-hydroxystearate + NADP+ + H2O (R09453, EC 1.14.-.-). Catalysed by fatty acid omega-hydroxylase: 122282090, 122305290, 122305293, 122305294.
* Long-chain acyl-CoA <=> Wax ester (R09474, EC 2.3.1.20). Catalysed by diacylglycerol/phytol O-acyltransferase: 122315756, 122302237, 122306804.
* Long-chain acyl-CoA => Long-chain alcohol. Long-chain acyl-CoA + 2 NADPH + 2 H+ <=> Long-chain alcohol + 2 NADP+ + CoA (R10104, EC 1.2.1.84). Catalysed by alcohol-forming fatty acyl-CoA reductase: 122278740, 122314525, 122302222, 122291476, 122275600, 122293233.
